CDP-diacylglycerol biosynthesis in Roseovarius indicus

Class: Phospholipid metabolism. Proteins placed by automatic annotation (unreviewed entries).

Sub-pathway: CDP-diacylglycerol from sn-glycerol 3-phosphate
Step 1 of 3: glycerol-3-phosphate 1-O-acyltransferase (EC 2.3.1.15). Genes: XM52_16160 (A0A0T5P751)
  sn-glycerol 3-phosphate + an acyl-CoA = a 1-acyl-sn-glycero-3-phosphate + CoA [RHEA:15325]
Step 3 of 3: phosphatidate cytidylyltransferase (EC 2.7.7.41). Genes: XM52_09220 (A0A0T5PAN7)
  a 1,2-diacyl-sn-glycero-3-phosphate + CTP + H(+) = a CDP-1,2-diacyl-sn-glycerol + diphosphate [RHEA:16229]
